Organism: Trichococcus patagoniensis. Proteins placed by automatic annotation (unreviewed entries).

Sub-pathway: (S)-tetrahydrodipicolinate from L-aspartate
Step 1 of 4: aspartate kinase (EC 2.7.2.4). Genes: C8U37_105124 (A0A2T5IN30)
  L-aspartate + ATP = 4-phospho-L-aspartate + ADP [RHEA:23776]
Step 2 of 4: aspartate-semialdehyde dehydrogenase (EC 1.2.1.11). Genes: asd (C8U37_101243, A0A2T5IRF1)
  L-aspartate 4-semialdehyde + phosphate + NADP(+) = 4-phospho-L-aspartate + NADPH + H(+) [RHEA:24284]
Step 3 of 4: 4-hydroxy-tetrahydrodipicolinate synthase (EC 4.3.3.7). Genes: dapA (C8U37_11442, A0A2T5IHH5)
  L-aspartate 4-semialdehyde + pyruvate = (2S,4S)-4-hydroxy-2,3,4,5-tetrahydrodipicolinate + H2O + H(+) [RHEA:34171]
Step 4 of 4: 4-hydroxy-tetrahydrodipicolinate reductase (EC 1.17.1.8). Genes: dapB (C8U37_10777, A0A2T5ILL8)
  (S)-2,3,4,5-tetrahydrodipicolinate + NADP(+) + H2O = (2S,4S)-4-hydroxy-2,3,4,5-tetrahydrodipicolinate + NADPH + H(+) [RHEA:35331]
  (S)-2,3,4,5-tetrahydrodipicolinate + NAD(+) + H2O = (2S,4S)-4-hydroxy-2,3,4,5-tetrahydrodipicolinate + NADH + H(+) [RHEA:35323]

Sub-pathway: LL-2,6-diaminopimelate from (S)-tetrahydrodipicolinate (acetylase route)
Step 1 of 3: tetrahydrodipicolinate N-acetyltransferase (EC 2.3.1.89). Genes: dapH (C8U37_1307, A0A2T5I8U8)
  (S)-2,3,4,5-tetrahydrodipicolinate + acetyl-CoA + H2O = L-2-acetamido-6-oxoheptanedioate + CoA [RHEA:13085]

Pathway: L-lysine biosynthesis via DAP pathway (amino-acid biosynthesis) in Trichococcus patagoniensis.
